One subsystem of 131111.13 (emmamglass/PATHGENN), a genome-scale metabolic model of Schaalia turicensis: 12 reactions and 10 genes.
The model file names no subsystems; reactions are grouped by the subsystem or pathway that their identifiers have in BiGG, VMH, KEGG or MetaCyc, so a group may be only a fragment of its pathway.
The model names genes by KEGG entries, such as soo:FBF35_04740. These are probably homologs, not this organism's own genes.

1. 1-Deoxy-D-xylulose-5-phosphate isomeroreductase, EC 1.1.1.267
   2-C-methyl-D-erythritol4-phosphate + NADP <=> 1-deoxy-D-xylulose5-phosphate + NADPH + H+  (cytosol)
   Genes: soo:FBF35_04740

2. (E)-4-hydroxy-3-methylbut-2-en-1-yl-diphosphate:oxidized ferredoxin, EC 1.17.7.1
   2-C-methyl-D-erythritol2-4-cyclodiphosphate + 2 H+ + 2 Reducedferredoxin <=> 1-Hydroxy-2-methyl-2-butenyl 4-diphosphate + H2O + 2 Oxidizedferredoxin  (cytosol)
   Genes: soo:FBF35_04750

3. (E)-4-hydroxy-3-methylbut-2-en-1-yl diphosphate reductase, EC 1.17.1.2
   NADH + H+ + 1-Hydroxy-2-methyl-2-butenyl 4-diphosphate => DMAPP + H2O + NAD  (cytosol)
   Genes: mtho:MOTHE_c13140 or soo:FBF35_08065

4. (2E,6E)-farnesyl diphosphate synthetase, EC 2.5.1.1
   Isopentenyldiphosphate + DMAPP => PPi + H+ + Geranyldiphosphate  (cytosol)
   Genes: soo:FBF35_04605

5. Z-farnesyl diphosphate synthase, EC 2.5.1.68
   Geranyldiphosphate + Isopentenyldiphosphate => (2Z,6E)-Farnesyl diphosphate + PPi + H+  (cytosol)
   Genes: soo:FBF35_08085

6. (2E,6E)-farnesyl diphosphate synthase, EC 2.5.1.10
   Isopentenyldiphosphate + Geranyldiphosphate => PPi + H+ + Farnesyldiphosphate  (cytosol)
   Genes: soo:FBF35_04605

7. Heppp Synthase, EC 2.5.1.30
   Farnesyldiphosphate + 4 Isopentenyldiphosphate => all-trans-Heptaprenyl diphosphate + 4 PPi + 4 H+  (cytosol)
   Genes: soo:FBF35_02050

8. Trans,Trans-Farnesyl-Diphosphate:Isopentenyl-Diphosphate Farnesyltranstransferase, EC 2.5.1.29
   Isopentenyldiphosphate + Farnesyldiphosphate => Geranylgeranyl diphosphate + PPi + H+  (cytosol)
   Genes: soo:FBF35_04605

9. (E)-4-hydroxy-3-methylbut-2-en-1-yl diphosphate reductase, EC 1.17.1.2
   NADPH + H+ + 1-Hydroxy-2-methyl-2-butenyl 4-diphosphate => H2O + NADP + Isopentenyldiphosphate  (cytosol)
   Genes: mtho:MOTHE_c13140 or soo:FBF35_08065

10. Di-Trans,Poly-Cis-Decaprenyl-Diphosphate:Isopentenyl-Diphosphate, EC 2.5.1.31
   7 Isopentenyldiphosphate + trans,trans,cis-Geranylgeranyl diphosphate => 7 PPi + 7 H+ + Bactoprenyl diphosphate  (cytosol)
   Genes: soo:FBF35_03530

11. 2-C-methyl-D-erythritol 2,4-cyclodiphosphate synthase, EC 4.6.1.12
   CMP + 2-C-methyl-D-erythritol2-4-cyclodiphosphate => 2-phospho-4--cytidine5-diphospho-2-C-methyl-D-erythritol  (cytosol)
   Genes: soo:FBF35_01315

12. Cdp-Me Kinase, EC 2.7.1.148
   4--cytidine5-diphospho-2-C-methyl-D-erythritol + ATP <=> ADP + H+ + 2-phospho-4--cytidine5-diphospho-2-C-methyl-D-erythritol  (cytosol)
   Genes: soo:FBF35_02635

Subsystem: Terpenoid backbone biosynthesis